Organism: Thamnidium elegans. Proteins placed by automatic annotation (unreviewed entries).

Sub-pathway: allantoate from (S)-allantoin
Step 1 of 1: allantoinase (EC 3.5.2.5). Genes: INT48_007738 (A0A8H7VVU1)
  (S)-allantoin + H2O = allantoate + H(+) [RHEA:17029]

Pathway: (S)-allantoin degradation (nitrogen metabolism) in Thamnidium elegans.
